beta-Lactam resistance - Baekduia soli
KEGG pathway bsol01501
Organism: Baekduia soli (Prokaryotes > Bacteria > Actinomycetota > Baekduia)
Derived from the reference map by orthology, which does not show that the pathway is active here.
Class: Human Diseases > Drug resistance: antimicrobial

The beta-lactam antibiotics are the most widely used group of antibiotics, which exert their effect by interfering with the structural crosslinking of peptidoglycans in bacterial cell walls. Over the past decades, a rapid increase in the number of beta-lactam-resistant clinical isolates is observed. Bacterial resistance to beta-lactam antibiotics can be achieved by any of the following strategies: producing inactivating enzymes called beta-lactamases, altering the beta-lactam targets of penicillin-binding proteins (PBPs), reducing transport of beta-lactams into the periplasmic space via changes in porins, and using the mechanisms for exclusion of beta-lactams by way of efflux pumps. Resistance may result from intrinsic properties of organisms, through gene mutations, and through plasmid- and transposon-specified genes.

Interactions and regulation (reference wiring, genes placed by orthology):
* beta-Lactam antibiotics inhibits FSW04_17360 [mrcA]/FSW04_03385 [mrcA]/FSW04_15275 [mrcA], FSW04_20295 [mrdA] and FSW04_14145 [ftsI].

Genes:
* FSW04_07595: hypothetical protein [K01207; EC 3.2.1.52]
* FSW04_15650: beta-N-acetylhexosaminidase [K01207; EC 3.2.1.52]
* FSW04_17360: hypothetical protein [K05366; EC 2.4.99.28, 3.4.16.4]
* FSW04_03385: glycosyl transferase [K05366; EC 2.4.99.28, 3.4.16.4]
* FSW04_15275: penicillin-binding protein [K05366; EC 2.4.99.28, 3.4.16.4]
* FSW04_20295: hypothetical protein [K05515; EC 3.4.16.4]
* FSW04_14145: penicillin-binding protein 2 [K03587; EC 3.4.16.4]
